Organism: Alkalispirillum mobile. Proteins placed by automatic annotation (unreviewed entries).

Sub-pathway: (R)-lactate from methylglyoxal
Step 2 of 2: hydroxyacylglutathione hydrolase (EC 3.1.2.6). Genes: gloB (DFR31_0762, A0A498C677)
  an S-(2-hydroxyacyl)glutathione + H2O = a 2-hydroxy carboxylate + glutathione + H(+) [RHEA:21864]

Not placed at a step:
Other members. Genes: DFR31_1909 (A0A498C117)

Pathway: methylglyoxal degradation (secondary metabolite metabolism) in Alkalispirillum mobile.
